Organism: Medicago truncatula
Source: MapMan bin assignment (PLAZA 5.0)

Genes assigned to this bin (2):
- Medtr3g085490
- Medtr8g080460

MapMan bin: Protein biosynthesis > ribosome biogenesis > large ribosomal subunit (LSU) > LSU proteome > component RPL17
Identifier: 17.1.2.1.17
Parent bin: Protein biosynthesis > ribosome biogenesis > large ribosomal subunit (LSU) > LSU proteome
